Pectin degradation in Pedobacter roseus

Class: Glycan metabolism. Proteins placed by automatic annotation (unreviewed entries).

Sub-pathway: 2-dehydro-3-deoxy-D-gluconate from pectin
Step 1 of 5: pectinesterase (EC 3.1.1.11). Genes: H9L23_21195 (A0A7G9QE17), H9L23_21255 (A0A7G9QE29)
  [(1->4)-alpha-D-galacturonosyl methyl ester](n) + n H2O = [(1->4)-alpha-D-galacturonosyl](n) + n methanol + n H(+) [RHEA:22380]
Step 4 of 5: 5-dehydro-4-deoxy-D-glucuronate isomerase (EC 5.3.1.17). Genes: kduI (H9L23_01280, A0A7G9QHF3)
  5-dehydro-4-deoxy-D-glucuronate = 3-deoxy-D-glycero-2,5-hexodiulosonate [RHEA:23896]
